MapMan bin: Protein biosynthesis > organelle machinery > mitochondrial ribosome > large ribosomal subunit proteome > component mtRPL11
Species: Eucalyptus grandis
Database: MapMan bin assignment (PLAZA 5.0)
Identifier: 17.7.1.1.11
Parent bin: Protein biosynthesis > organelle machinery > mitochondrial ribosome > large ribosomal subunit proteome

Genes assigned to this bin (1):
- LOC104422844 (50S ribosomal protein L11)
